A KEGG organism pathway
Organism: Acipenser ruthenus (sterlet) (Eukaryotes > Animals > Fishes > other Actinopterygii)
Projected from a reference pathway through KEGG orthologs, so not all of it need apply to this organism.

Reaction sequence 1:
Step 1: Lactosylceramide => GM3. CMP-N-acetylneuraminate + Lactosylceramide <=> CMP + GM3 (R05937, EC 2.4.3.9). Catalysed by lactosylceramide alpha-2,3-sialyltransferase (sialyltransferase 9): 117408868, 117420817.
Step 2: GM3 => GD3. CMP-N-acetylneuraminate + GM3 <=> CMP + GD3 (R05940, EC 2.4.3.8). Catalysed by alpha-N-acetylneuraminate alpha-2,8-sialyltransferase (sialyltransferase 8A): 117414707, 117419486.
Step 3: GD3 => GT3. CMP-N-acetylneuraminate + GD3 <=> CMP + GT3 (R05947, EC 2.4.3.8). Catalysed by alpha-N-acetyl-neuraminate alpha-2,8-sialyltransferase (sialyltransferase 8E): st8sia5 (117408789), 117420910; alpha-N-acetylneuraminate alpha-2,8-sialyltransferase (sialyltransferase 8A): 117414707, 117419486.

Further reactions:
  Lactosylceramide => GA2. UDP-N-acetyl-D-galactosamine + Lactosylceramide <=> UDP + GA2 (R05938, EC 2.4.1.92). Catalysed by (N-Acetylneuraminyl)-galactosylglucosylceramide N-acetylgalactosaminyltransferase: 117401004, 117967072.
  GA2 => Asialo-GM1. UDP-D-galactose + GA2 <=> UDP + Asialo-GM1 (R05956, EC 2.4.1.62). Catalysed by ganglioside galactosyltransferase: 117434196.
  Asialo-GM1 => GM1b. CMP-N-acetylneuraminate + Asialo-GM1 <=> CMP + GM1b (R05957, EC 2.4.3.2). Catalysed by beta-galactoside alpha-2,3-sialyltransferase (sialyltransferase 4A): 117399438, 117435447; beta-galactoside alpha-2,3-sialyltransferase (sialyltransferase 4B): st3gal2 (117424188), 117425331.
  GM1b => GD1c. CMP-N-acetylneuraminate + GM1b <=> CMP + GD1c (R05958). Catalysed by alpha-N-acetyl-neuraminate alpha-2,8-sialyltransferase (sialyltransferase 8E): st8sia5, 117420910.
  GM1b => GD1a. CMP-N-acetylneuraminate + GM1b <=> CMP + GD1a (R05959, EC 2.4.3.7). Catalysed by N-acetylgalactosaminide alpha-2,6-sialyltransferase (sialyltransferase 7C): 117400557, 117416846; N-acetylgalactosaminide alpha-2,6-sialyltransferase (sialyltransferase 7D): 117421946, 117964676; N-acetylgalactosaminide alpha-2,6-sialyltransferase (sialyltransferase 7E): 117405097, 117416850; N-acetylgalactosaminide alpha-2,6-sialyltransferase (sialyltransferase 7F): 117396759, 117421926, 117964723.
  GM3 => GM2. UDP-N-acetyl-D-galactosamine + GM3 <=> UDP + GM2 (R05939, EC 2.4.1.92). Catalysed by (N-Acetylneuraminyl)-galactosylglucosylceramide N-acetylgalactosaminyltransferase: 117401004, 117967072.
  GM2 => GM1. UDP-D-galactose + GM2 <=> UDP + GM1 (R05941, EC 2.4.1.62). Catalysed by ganglioside galactosyltransferase: 117434196.
  GM1 => GD1a. CMP-N-acetylneuraminate + GM1 <=> CMP + GD1a (R05942, EC 2.4.3.2). Catalysed by beta-galactoside alpha-2,3-sialyltransferase (sialyltransferase 4A): 117399438, 117435447; beta-galactoside alpha-2,3-sialyltransferase (sialyltransferase 4B): st3gal2, 117425331.
  GD1a => GT1a. CMP-N-acetylneuraminate + GD1a <=> CMP + GT1a (R05943, EC 2.4.3.-). Catalysed by alpha-N-acetyl-neuraminate alpha-2,8-sialyltransferase (sialyltransferase 8E): st8sia5, 117420910.
  GD1a => GT1aalpha. CMP-N-acetylneuraminate + GD1a <=> CMP + GT1aalpha (R05945). Catalysed by N-acetylgalactosaminide alpha-2,6-sialyltransferase (sialyltransferase 7F): 117396759, 117421926, 117964723.
  GM1 => GM2. GM1 + H2O <=> GM2 + D-Galactose (R06010, EC 3.2.1.23). Catalysed by beta-galactosidase: glb1 (117394905).
  GM2 => GM3. GM2 + H2O <=> GM3 + N-Acetyl-D-galactosamine (R06004, EC 3.2.1.52). Catalysed by hexosaminidase: 117403737, 117428298, hexa (117429045), 117973441.
  GD3 => GD2. UDP-N-acetyl-D-galactosamine + GD3 <=> UDP + GD2 (R05946, EC 2.4.1.92). Catalysed by (N-Acetylneuraminyl)-galactosylglucosylceramide N-acetylgalactosaminyltransferase: 117401004, 117967072.
  GD2 => GD1b. UDP-D-galactose + GD2 <=> UDP + GD1b (R05948, EC 2.4.1.62). Catalysed by ganglioside galactosyltransferase: 117434196.
  GD1b => GT1b. CMP-N-acetylneuraminate + GD1b <=> CMP + GT1b (R05949, EC 2.4.3.2). Catalysed by beta-galactoside alpha-2,3-sialyltransferase (sialyltransferase 4A): 117399438, 117435447; beta-galactoside alpha-2,3-sialyltransferase (sialyltransferase 4B): st3gal2, 117425331.
  GT1b => GQ1b. CMP-N-acetylneuraminate + GT1b <=> CMP + GQ1b (R05950, EC 2.4.99.-). Catalysed by alpha-N-acetyl-neuraminate alpha-2,8-sialyltransferase (sialyltransferase 8E): st8sia5, 117420910.
  GT1b => GQ1balpha. CMP-N-acetylneuraminate + GT1b <=> CMP + GQ1balpha (R05951). Catalysed by N-acetylgalactosaminide alpha-2,6-sialyltransferase (sialyltransferase 7F): 117396759, 117421926, 117964723.
  GT3 => GT2. UDP-N-acetyl-D-galactosamine + GT3 <=> UDP + GT2 (R05952, EC 2.4.1.92). Catalysed by (N-Acetylneuraminyl)-galactosylglucosylceramide N-acetylgalactosaminyltransferase: 117401004, 117967072.
  GT2 => GT1c. UDP-D-galactose + GT2 <=> UDP + GT1c (R05953, EC 2.4.1.62). Catalysed by ganglioside galactosyltransferase: 117434196.

Other genes on the map:
  117417340: acetyl-coenzyme A transporter 1-like [K03372; EC 2.3.1.-]
  slc33a1 (117423453): acetyl-coenzyme A transporter 1 [K03372; EC 2.3.1.-]

This pathway is Glycosphingolipid biosynthesis - ganglio series - Acipenser ruthenus (sterlet).
KEGG pathway arut00604
Class: Metabolism > Glycan biosynthesis and metabolism

Modules complete in this genome:
  Glycosphingolipid biosynthesis, ganglio series, LacCer => GT3 (M00069)
